Organism: Pseudomonas nabeulensis. Proteins placed by automatic annotation (unreviewed entries).

Sub-pathway: UMP from uracil
Step 1 of 1: uracil phosphoribosyltransferase (EC 2.4.2.9). Genes: upp (DYL61_07460, A0A4Z0B9A0)
  UMP + diphosphate = 5-phospho-alpha-D-ribose 1-diphosphate + uracil [RHEA:13017]

Pathway: UMP biosynthesis via salvage pathway (pyrimidine metabolism) in Pseudomonas nabeulensis.
